Pathway: C5-Branched dibasic acid metabolism - Roseivivax marinus
KEGG pathway rmh00660
Organism: Roseivivax marinus (Prokaryotes > Bacteria > Alphaproteobacteria > Roseivivax)
Genes are placed on KEGG's reference pathway by orthology. The organism may not use every step.
Class: Metabolism > Carbohydrate metabolism

Isoleucine biosynthesis, pyruvate => 2-oxobutanoate (module M00535, partly present)
Step 1: Pyruvate => (R)-2-Methylmalate. Reaction R07399. No gene is listed for this step.
Step 2: (R)-2-Methylmalate <=> 2-Methylmaleate. (R)-2-Methylmalate <=> 2-Methylmaleate + H2O (R03896, EC 4.2.1.35). Catalysed by 3-isopropylmalate/(R)-2-methylmalate dehydratase large subunit: leuC (LVO79_05510), leuC (LVO79_15650); 3-isopropylmalate/(R)-2-methylmalate dehydratase small subunit: leuD (LVO79_05515), leuD (LVO79_15645).
Step 3: 2-Methylmaleate <=> D-erythro-3-Methylmalate. 2-Methylmaleate + H2O <=> D-erythro-3-Methylmalate (R03898, EC 4.2.1.35). Catalysed by 3-isopropylmalate/(R)-2-methylmalate dehydratase large subunit: leuC; 3-isopropylmalate/(R)-2-methylmalate dehydratase small subunit: leuD.
Step 4: D-erythro-3-Methylmalate <=> 2-Oxobutanoate. 2-Oxobutanoate + CO2 + NADH + H+ <=> D-erythro-3-Methylmalate + NAD+ (R00994, EC 1.1.1.85). Catalysed by 3-isopropylmalate dehydrogenase: leuB (LVO79_15630), LVO79_19345.

Further reactions
Pyruvate => Parapyruvate. Parapyruvate <=> 2 Pyruvate (R00008, EC 4.1.3.17). Catalysed by 4-hydroxy-4-methyl-2-oxoglutarate aldolase: LVO79_19410, LVO79_19495.
Pyruvate => (S)-2-Acetolactate. (S)-2-Acetolactate + CO2 <=> 2 Pyruvate (R00226, EC 2.2.1.6). Catalysed by acetolactate synthase I/II/III large subunit: LVO79_06665, LVO79_11220; acetolactate synthase I/III small subunit: ilvN (LVO79_06660).
Propanoyl-CoA + Glyoxylate <=> L-erythro-3-Methylmalyl-CoA (R00934, EC 4.1.3.24). Catalysed by malyl-CoA/(S)-citramalyl-CoA lyase: LVO79_03465.
L-erythro-3-Methylmalyl-CoA <=> 2-Methylfumaryl-CoA. L-erythro-3-Methylmalyl-CoA <=> 2-Methylfumaryl-CoA + H2O (R05076, EC 4.2.1.148). Catalysed by 2-methylfumaryl-CoA hydratase: LVO79_01070.
Itaconate <=> Itaconyl-CoA. ATP + Itaconate + CoA <=> ADP + Orthophosphate + Itaconyl-CoA (R02404, EC 6.2.1.5). Catalysed by succinyl-CoA synthetase alpha subunit: sucD (LVO79_01025); succinyl-CoA synthetase beta subunit: sucC (LVO79_01035).
(3S)-Citramalyl-CoA <=> Pyruvate. (3S)-Citramalyl-CoA <=> Acetyl-CoA + Pyruvate (R00237, EC 4.1.3.25). Catalysed by malyl-CoA/(S)-citramalyl-CoA lyase: LVO79_03465.
